Proline biosynthesis in Kitasatospora setae KM-6054

Genome GCF_000269985.1 (Actinomycetota); 4 of 4 orthologous groups present.

- ProB, Glutamate 5-kinase (COG0263; EC 2.7.2.11): KSE_RS12780 (WP_014135730.1, 378 aa)
- ProA, Gamma-glutamyl phosphate reductase (COG0014; EC 1.2.1.41): KSE_RS12770 (WP_014135728.1, 435 aa)
- ProC, Pyrroline-5-carboxylate reductase (COG0345; EC 1.5.1.2): KSE_RS16690 (WP_014136495.1, 275 aa)
- OCDMu, Ornithine cyclodeaminase (COG2423; EC 4.3.1.12): KSE_RS11190 (WP_014135414.1, 346 aa), KSE_RS20880 (WP_014137323.1, 343 aa), KSE_RS33035 (WP_014139737.1, 309 aa)
